Gut microbiome atlas model msp_1799: Ubiquinone and other terpenoid-quinone biosynthesis
Organism: unclassified Veillonella (metagenomic species pangenome msp_1799)
12 reactions.
The model file names no subsystems; reactions are grouped by the subsystem or pathway that their identifiers have in BiGG, VMH, KEGG or MetaCyc, so a group may be only a fragment of its pathway.

1. L-Tyrosine:2-oxoglutarate aminotransferase, EC 2.6.1.1, 2.6.1.1, 2.6.1.9, 2.6.1.5, 2.6.1.57, 2.6.1.9
   2-Oxoglutarate + L-Tyrosine <-> L-Glutamate + p-hydroxyphenylpyruvate  (cytosol)

2. Chorismate hydroxymutase, EC 5.4.4.2, 5.4.99.6
   Chorismate <-> Isochorismate  (cytosol)

3. 2-succinyl-5-enolpyruvyl-6-hydroxy-3-cyclohexene-1-carboxylate, EC 2.2.1.9
   2-Oxoglutarate + H+ + Isochorismate -> CO2 + 2-Succinyl-5-enolpyruvyl-6-hydroxy-3-cyclohexene-1-carboxylate  (cytosol)

4. 2-succinyl-6-hydroxy-2,4-cyclohexadiene-1-carboxylate synthase, EC 4.2.99.20
   2-Succinyl-5-enolpyruvyl-6-hydroxy-3-cyclohexene-1-carboxylate -> Pyruvate + SHCHC  (cytosol)

5. O-succinylbenzoate-CoA synthase, EC 4.2.1.-, 4.2.1.113
   SHCHC -> H2O + Succinylbenzoate  (cytosol)

6. O-Succinylbenzoate:CoA ligase (AMP-forming), EC 6.2.1.26
   ATP + CoA + H+ + Succinylbenzoate -> PPi + AMP + Succinylbenzoyl-CoA  (cytosol)

7. rxn05024, EC 4.1.3.36
   H+ + Succinylbenzoyl-CoA -> H2O + 1,4-Dihydroxy-2-naphthoyl-CoA  (cytosol)

8. rxn05023, EC 3.1.2.-
   H2O + 1,4-Dihydroxy-2-naphthoyl-CoA -> CoA + H+ + 1-4-Dihydroxy-2-naphthoate  (cytosol)

9. rxn04673, EC 2.5.1.-
   1-4-Dihydroxy-2-naphthoate + Phytyl diphosphate -> CO2 + PPi + H+ + Demethylphylloquinone  (cytosol)

10. rxn04674, EC 2.1.1.-
   S-Adenosyl-L-methionine + Demethylphylloquinone -> S-Adenosyl-homocysteine + H+ + Vitamin K1  (cytosol)

11. rxn03397, EC 2.1.1.-
   S-Adenosyl-L-methionine + 2-Octaprenyl-6-methoxy-1,4-benzoquinone -> S-Adenosyl-homocysteine + H+ + 2-Octaprenyl-3-methyl-6-methoxy-1,4-benzoquinone  (cytosol)

12. s-adenosylmethione:2-demethylmenaquinol methyltransferase, EC 2.1.1.-
   S-Adenosyl-L-methionine + H+ + 2dmmq7 -> S-Adenosyl-homocysteine + mql7  (cytosol)